# RNA processing > RNA modification > tRNA methylation > TRM7-TRM732/TRM734 tRNA cytidine/guanosine-methyltransferase complex

Organism: Aquilegia oxysepala
Source: MapMan bin assignment (PLAZA 5.0)

RNA processing > RNA modification > tRNA methylation > TRM7-TRM732/TRM734 tRNA cytidine/guanosine-methyltransferase complex > component TRM7 (1):
Aqoxy4G02650

RNA processing > RNA modification > tRNA methylation > TRM7-TRM732/TRM734 tRNA cytidine/guanosine-methyltransferase complex > component TRM732 (1):
Aqoxy3G00678

RNA processing > RNA modification > tRNA methylation > TRM7-TRM732/TRM734 tRNA cytidine/guanosine-methyltransferase complex > component TRM734 (1):
Aqoxy5G02779

Identifier: 16.5.7.2
Parent bin: RNA processing > RNA modification > tRNA methylation
Child terms with annotated genes: RNA processing > RNA modification > tRNA methylation > TRM7-TRM732/TRM734 tRNA cytidine/guanosine-methyltransferase complex > component TRM7 (1); RNA processing > RNA modification > tRNA methylation > TRM7-TRM732/TRM734 tRNA cytidine/guanosine-methyltransferase complex > component TRM732 (1); RNA processing > RNA modification > tRNA methylation > TRM7-TRM732/TRM734 tRNA cytidine/guanosine-methyltransferase complex > component TRM734 (1)
